Amino Acid Metabolism in Streptomyces niveus SCSIO 3406
Subsystem of EMBL GEMs Streptomyces niveus SCSIO 3406, a genome-scale metabolic model of Streptomyces niveus SCSIO 3406. It holds 3 reactions and 5 genes.
The model file names no subsystems; reactions are grouped by the subsystem or pathway that their identifiers have in BiGG, VMH, KEGG or MetaCyc, so a group may be only a fragment of its pathway.

1. L-alanine dehydrogenase (ALAD_L), EC 1.4.1.1
   L-Alanine + H2O + NAD+ → H+ + NADH + Ammonium + Pyruvate  (cytosol)
   Genes: WP_078079874.1

2. Pyridoxal-5-phosphate synthase (PLPS)
   Glyceraldehyde 3-phosphate + L-Glutamine + Alpha-D-Ribose 5-phosphate → L-Glutamate + H+ + 3 H2O + Phosphate + Pyridoxal 5'-phosphate  (cytosol)
   Genes: WP_078078299.1 and WP_078078300.1

3. Ornithine transacetylase (ORNTAC), EC 2.3.1.35
   N2-Acetyl-L-ornithine + L-Glutamate ⇌ N-Acetyl-L-glutamate + Ornithine  (cytosol)
   Genes: WP_078075409.1 or WP_078078253.1

Genes: WP_078079874.1, WP_078075409.1, WP_078078253.1, WP_078078299.1, WP_078078300.1